Caption: Proposed pathway to explain the formation of (S,SP)-S-tert-butyl-2-iodo-5-(trimethylsilyl)ferrocenesulfoxide (S,SP-2ab) and (S,SP)-S-tert-butyl-4-iodo-2-(trimethylsilyl)ferrocenesulfoxide (S,SP-7).
Paper: Synthesis of Polysubstituted Ferrocenesulfoxides. Min Wen, et al. Molecules. 2022 Mar;27(6):1798. PMC8955965, SF5
Pathway figure: Synthesis of Polysubstituted Ferrocenesulfoxides
